# Protein biosynthesis > organelle machinery > mitochondrial ribosome > small ribosomal subunit proteome > component mtRPS12

Organism: Brassica rapa
Source: MapMan bin assignment (PLAZA 5.0)

Genes assigned to this bin (2):
- BraSC48t46256Z
- BraSC77t46665Z

Identifier: 17.7.1.2.10
Parent bin: Protein biosynthesis > organelle machinery > mitochondrial ribosome > small ribosomal subunit proteome
